Regulon: Achn345751 targets
Species: Actinidia chinensis
Database: PlantRegMap
Method: promoter scan with the factor's binding motif, no further support

Genes with the motif in their promoter (493):
Achn261471, Achn261511, Achn153771, Achn256301, Achn185441, Achn092791, Achn264971, Achn206701, Achn351281, Achn242671, Achn356281, Achn008971, Achn135991, Achn361131, Achn092831, Achn174591, Achn008231, Achn320971, Achn203991, Achn052851, Achn021801, Achn052471, Achn080421, Achn040271, Achn281511,
Achn288241, Achn208551, Achn179171, Achn030601, Achn047331, Achn362901, Achn225551, Achn031271, Achn035711, Achn015771, Achn135311, Achn275551, Achn089951, Achn274261, Achn232031, Achn241921, Achn260801, Achn283371, Achn258721, Achn112111, Achn248841, Achn176801, Achn087091, Achn372771, Achn116271,
Achn248931, Achn244521, Achn190391, Achn174481, Achn040831, Achn011751, Achn120251, Achn384911, Achn012161, Achn353341, Achn144131, Achn355211, Achn144781, Achn038521, Achn360161, Achn210551, Achn076161, Achn282681, Achn212691, Achn348761, Achn024671, Achn228861, Achn230661, Achn083211, Achn107741,
Achn232621, Achn354381, Achn241391, Achn138781, Achn363081, Achn011631, Achn133541, Achn284351, Achn250151, Achn344481, Achn022411, Achn183551, Achn321751, Achn023891, Achn276921, Achn082341, Achn245971, Achn182981, Achn026661, Achn214931, Achn071911, Achn104911, Achn072421, Achn111301, Achn386371,
Achn187001, Achn255261, Achn358911, Achn158491, Achn063291, Achn380721, Achn267011, Achn358071, Achn321091, Achn294271, Achn093811, Achn341681, Achn208461, Achn030971, Achn338491, Achn059101, Achn201851, Achn286951, Achn120591, Achn132321, Achn058931, Achn354071, Achn015991, Achn012821, Achn017001,
Achn095231, Achn020751, Achn251151, Achn303151, Achn268151, Achn216851, Achn168981, Achn232241, Achn164701, Achn089531, Achn333691, Achn302311, Achn291031, Achn277011, Achn097801, Achn241521, Achn302431, Achn079821, Achn354351, Achn214281, Achn079531, Achn315931, Achn369361, Achn214631, Achn044961,
Achn088461, Achn241111, Achn038941, Achn027951, Achn106071, Achn061401, Achn216401, Achn175461, Achn263201, Achn082631, Achn308591, Achn037631, Achn240581, Achn260401, Achn057471, Achn335831, Achn181661, Achn175661, Achn229041, Achn306401, Achn280741, Achn296011, Achn354451, Achn048901, Achn138021,
Achn269271, Achn191131, Achn179321, Achn157981, Achn235331, Achn087991, Achn223171, Achn117081, Achn359691, Achn001551, Achn142801, Achn255001, Achn100291, Achn051371, Achn322721, Achn092381, Achn118761, Achn331681, Achn224751, Achn126431, Achn139951, Achn260201, Achn069061, Achn108791, Achn139741,
Achn261691, Achn019431, Achn031891, Achn305201, Achn331781, Achn161361, Achn078891, Achn140771, Achn090441, Achn331661, Achn253211, Achn122561, Achn176131, Achn122231, Achn034041, Achn168931, Achn184001, Achn168461, Achn330571, Achn212551, Achn090661, Achn139561, Achn093931, Achn113821, Achn140911,
Achn385221, Achn203691, Achn011161, Achn073251, Achn177441, Achn369911, Achn058441, Achn110841, Achn023471, Achn149711, Achn009151, Achn171511, Achn208661, Achn319971, Achn095091, Achn115861, Achn312161, Achn021551, Achn148171, Achn092461, Achn141491, Achn287461, Achn021191, Achn073151, Achn239191,
Achn157351, Achn271731, Achn019891, Achn108831, Achn347041, Achn031641, Achn251671, Achn038411, Achn254761, Achn347581, Achn039881, Achn203211, Achn228891, Achn386481, Achn063931, Achn165421, Achn390121, Achn368931, Achn201301, Achn267521, Achn157591, Achn385981, Achn191211, Achn369891, Achn219121,
Achn329391, Achn118511, Achn331481, Achn084621, Achn020601, Achn142331, Achn088651, Achn194931, Achn211831, Achn049881, Achn364231, Achn027631, Achn372431, Achn087691, Achn081731, Achn280001, Achn220021, Achn321661, Achn382931, Achn098611, Achn377311, Achn028901, Achn207301, Achn357351, Achn147011,
Achn136781, Achn215811, Achn288281, Achn184181, Achn213351, Achn115121, Achn318641, Achn317871, Achn167051, Achn025081, Achn065481, Achn385601, Achn228781, Achn064421, Achn056851, Achn185211, Achn102261, Achn081881, Achn123031, Achn288191, Achn210281, Achn079171, Achn033201, Achn332511, Achn155361,
Achn186001, Achn062241, Achn244781, Achn344361, Achn112221, Achn009171, Achn205311, Achn376021, Achn114331, Achn365021, Achn345111, Achn177801, Achn260871, Achn320651, Achn049291, Achn322811, Achn057821, Achn124801, Achn376971, Achn222751, Achn043981, Achn256341, Achn360101, Achn331731, Achn352701,
Achn217471, Achn164761, Achn365041, Achn190381, Achn045221, Achn230381, Achn264681, Achn178211, Achn265331, Achn375651, Achn096101, Achn234561, Achn283291, Achn149991, Achn018141, Achn125611, Achn333851, Achn051601, Achn226681, Achn230101, Achn280161, Achn190251, Achn211611, Achn098001, Achn274391,
Achn032381, Achn216541, Achn362141, Achn082951, Achn248861, Achn326621, Achn250441, Achn118381, Achn238661, Achn190031, Achn281411, Achn136061, Achn106511, Achn166341, Achn226691, Achn105941, Achn147381, Achn354691, Achn383191, Achn241451, Achn007071, Achn037741, Achn128541, Achn204111, Achn183011,
Achn299401, Achn371601, Achn252151, Achn128101, Achn299661, Achn100811, Achn141871, Achn152441, Achn045661, Achn055061, Achn292681, Achn273801, Achn132281, Achn261991, Achn270981, Achn139811, Achn330881, Achn121621, Achn007521, Achn048661, Achn270581, Achn266111, Achn009851, Achn016491, Achn276901,
Achn217211, Achn027321, Achn203431, Achn375591, Achn217261, Achn057781, Achn167811, Achn012101, Achn078271, Achn338981, Achn238011, Achn072521, Achn175241, Achn343341, Achn203971, Achn198591, Achn179061, Achn379871, Achn078331, Achn299231, Achn027511, Achn213241, Achn277591, Achn027791, Achn297441,
Achn252251, Achn007481, Achn022501, Achn186921, Achn257821, Achn346661, Achn230641, Achn320721, Achn338921, Achn073131, Achn169441, Achn360751, Achn129301, Achn370841, Achn179961, Achn318861, Achn047881, Achn060601, Achn279541, Achn003131, Achn028001, Achn201151, Achn233061, Achn178461, Achn000151,
Achn101951, Achn160051, Achn014141, Achn077031, Achn291961, Achn021841, Achn236361, Achn189391, Achn343001, Achn348081, Achn247011, Achn039371, Achn070141, Achn085931, Achn129861, Achn085591, Achn231141, Achn150731
